Merdicola_faecigallinarum_corn_gapFilled_adapted (ParkinsonLab/Chicken_microbiome): reductive acetyl coenzyme A pathway I (homoacetogenic bacteria)
Organism: Candidatus Merdicola faecigallinarum
3 reactions and 2 genes.

1. Formate:tetrahydrofolate ligase (ADP-forming), EC 6.3.4.3
   ATP + Formate + Tetrahydrofolate -> Phosphate + ADP + 10-Formyltetrahydrofolate  (cytosol)
   Genes: k141_248_28356_30011

2. 5,10-Methenyltetrahydrofolate 5-hydrolase(decyclizing), EC 3.5.4.9
   H2O + 5-10-Methenyltetrahydrofolate <-> H+ + 10-Formyltetrahydrofolate  (cytosol)
   Genes: k141_125_23085_23918

3. 5,10-methylenetetrahydrofolate:NADP+ oxidoreductase, EC 1.5.1.5
   NADP + 5-10-Methylenetetrahydrofolate <-> NADPH + 5-10-Methenyltetrahydrofolate  (cytosol)
   Genes: k141_125_23085_23918